MapMan bin: Protein modification > glycosylation > N-linked glycosylation > complex N-glycan maturation > class-I alpha-mannosidase I
Species: Oryza sativa ssp. japonica
Database: MapMan bin assignment (PLAZA 5.0)
Identifier: 18.1.1.6.3
Parent bin: Protein modification > glycosylation > N-linked glycosylation > complex N-glycan maturation

Genes assigned to this bin (1):
- LOC4336917 (mannosyl-oligosaccharide 1,2-alpha-mannosidase MNS1)
